Heme O biosynthesis in Winogradskyella pacifica

Class: Porphyrin-containing compound metabolism. Proteins placed by automatic annotation (unreviewed entries).

Sub-pathway: heme O from protoheme
Step 1 of 1: heme o synthase (EC 2.5.1.141). Genes: ctaB (DFQ09_10515, A0A3D9MAD5)
  heme b + (2E,6E)-farnesyl diphosphate + H2O = Fe(II)-heme o + diphosphate [RHEA:28070]
